# Lysine biosynthesis - Mahella australiensis
KEGG pathway mas00300
Organism: Mahella australiensis (Prokaryotes > Bacteria > Clostridia > Mahella)
The steps and any description are KEGG's general ones. This genome's genes are matched to them by orthology.
Class: Metabolism > Amino acid metabolism

## Lysine biosynthesis, DAP aminotransferase pathway, aspartate => lysine (module M00527, complete in this genome)
1. L-Aspartate => 4-Phospho-L-aspartate. ATP + L-Aspartate <=> ADP + 4-Phospho-L-aspartate (R00480, EC 2.7.2.4). Catalysed by aspartate kinase: Mahau_0706.
2. 4-Phospho-L-aspartate => L-Aspartate 4-semialdehyde. L-Aspartate 4-semialdehyde + Orthophosphate + NADP+ <=> 4-Phospho-L-aspartate + NADPH + H+ (R02291, EC 1.2.1.11). Catalysed by aspartate-semialdehyde dehydrogenase: Mahau_0735.
3. L-Aspartate 4-semialdehyde => (2S,4S)-4-Hydroxy-2,3,4,5-tetrahydrodipicolinate. L-Aspartate 4-semialdehyde + Pyruvate <=> (2S,4S)-4-Hydroxy-2,3,4,5-tetrahydrodipicolinate + H2O (R10147, EC 4.3.3.7). Catalysed by 4-hydroxy-tetrahydrodipicolinate synthase: Mahau_0734.
4. (2S,4S)-4-Hydroxy-2,3,4,5-tetrahydrodipicolinate => 2,3,4,5-Tetrahydrodipicolinate. 2,3,4,5-Tetrahydrodipicolinate + NAD+ + H2O <=> (2S,4S)-4-Hydroxy-2,3,4,5-tetrahydrodipicolinate + NADH + H+ (R04198, EC 1.17.1.8). Catalysed by 4-hydroxy-tetrahydrodipicolinate reductase: Mahau_1711, Mahau_0733. Alternatively: 2,3,4,5-Tetrahydrodipicolinate + NADP+ + H2O <=> (2S,4S)-4-Hydroxy-2,3,4,5-tetrahydrodipicolinate + NADPH + H+ (R04199, EC 1.17.1.8). Catalysed by 4-hydroxy-tetrahydrodipicolinate reductase: Mahau_1711, Mahau_0733.
5. 2,3,4,5-Tetrahydrodipicolinate <=> LL-2,6-Diaminoheptanedioate. LL-2,6-Diaminoheptanedioate + 2-Oxoglutarate <=> 2,3,4,5-Tetrahydrodipicolinate + L-Glutamate + H2O (R07613, EC 2.6.1.83). Catalysed by LL-diaminopimelate aminotransferase: Mahau_0363.
6. LL-2,6-Diaminoheptanedioate <=> meso-2,6-Diaminoheptanedioate (R02735, EC 5.1.1.7). Catalysed by diaminopimelate epimerase: Mahau_0362.
7. meso-2,6-Diaminoheptanedioate => L-Lysine. meso-2,6-Diaminoheptanedioate <=> L-Lysine + CO2 (R00451, EC 4.1.1.20). Catalysed by diaminopimelate decarboxylase: Mahau_1449.

## Lysine biosynthesis, succinyl-DAP pathway, aspartate => lysine (module M00016, partly present)
1. L-Aspartate => 4-Phospho-L-aspartate. Reaction R00480 (Mahau_0706), as in step 1 of module M00527.
2. 4-Phospho-L-aspartate => L-Aspartate 4-semialdehyde. Reaction R02291 (Mahau_0735), as in step 2 of module M00527.
3. L-Aspartate 4-semialdehyde => (2S,4S)-4-Hydroxy-2,3,4,5-tetrahydrodipicolinate. Reaction R10147 (Mahau_0734), as in step 3 of module M00527.
4. (2S,4S)-4-Hydroxy-2,3,4,5-tetrahydrodipicolinate => 2,3,4,5-Tetrahydrodipicolinate. Reaction R04198 (Mahau_1711, Mahau_0733), as in step 4 of module M00527. Alternatively: Reaction R04199 (Mahau_1711, Mahau_0733), as in step 4 of module M00527.
5. 2,3,4,5-Tetrahydrodipicolinate => N-Succinyl-2-L-amino-6-oxoheptanedioate. Reaction R04365. No gene is listed for this step.
6. N-Succinyl-2-L-amino-6-oxoheptanedioate <=> N-Succinyl-LL-2,6-diaminoheptanedioate. N-Succinyl-LL-2,6-diaminoheptanedioate + 2-Oxoglutarate <=> N-Succinyl-2-L-amino-6-oxoheptanedioate + L-Glutamate (R04475, EC 2.6.1.17). Catalysed by acetylornithine/N-succinyldiaminopimelate aminotransferase: Mahau_1550.
7. N-Succinyl-LL-2,6-diaminoheptanedioate => LL-2,6-Diaminoheptanedioate. N-Succinyl-LL-2,6-diaminoheptanedioate + H2O <=> Succinate + LL-2,6-Diaminoheptanedioate (R02734, EC 3.5.1.18). Catalysed by succinyl-diaminopimelate desuccinylase: Mahau_0329.
8. LL-2,6-Diaminoheptanedioate <=> meso-2,6-Diaminoheptanedioate. Reaction R02735 (Mahau_0362), as in step 6 of module M00527.
9. meso-2,6-Diaminoheptanedioate => L-Lysine. Reaction R00451 (Mahau_1449), as in step 7 of module M00527.

## Further reactions
  meso-2,6-Diaminoheptanedioate => UDP-N-acetylmuramoyl-L-alanyl-gamma-D-glutamyl-meso-2,6-diaminopimelate. ATP + UDP-N-acetylmuramoyl-L-alanyl-D-glutamate + meso-2,6-Diaminoheptanedioate <=> ADP + Orthophosphate + UDP-N-acetylmuramoyl-L-alanyl-gamma-D-glutamyl-meso-2,6-diaminopimelate (R02788, EC 6.3.2.13). Catalysed by UDP-N-acetylmuramoyl-L-alanyl-D-glutamate--2,6-diaminopimelate ligase: Mahau_1595.
  UDP-N-acetylmuramoyl-L-alanyl-gamma-D-glutamyl-meso-2,6-diaminopimelate => UDP-N-acetylmuramoyl-L-alanyl-D-glutamyl-6-carboxy-L-lysyl-D-alanyl-D-alanine. ATP + UDP-N-acetylmuramoyl-L-alanyl-gamma-D-glutamyl-meso-2,6-diaminopimelate + D-Alanyl-D-alanine <=> ADP + Orthophosphate + UDP-N-acetylmuramoyl-L-alanyl-D-glutamyl-6-carboxy-L-lysyl-D-alanyl-D-alanine (R04617, EC 6.3.2.10). Catalysed by UDP-N-acetylmuramoyl-tripeptide--D-alanyl-D-alanine ligase: Mahau_1594.
  L-Homoserine <=> L-Aspartate 4-semialdehyde. L-Homoserine + NAD+ <=> L-Aspartate 4-semialdehyde + NADH + H+ (R01773, EC 1.1.1.3). Catalysed by homoserine dehydrogenase: Mahau_0703.
  L-Homoserine <=> L-Aspartate 4-semialdehyde. L-Homoserine + NADP+ <=> L-Aspartate 4-semialdehyde + NADPH + H+ (R01775, EC 1.1.1.3). Catalysed by homoserine dehydrogenase: Mahau_0703.

## Modules complete in this genome
  Lysine biosynthesis, DAP aminotransferase pathway, aspartate => lysine (M00527)
